Riboflavin biosynthesis in Bradyrhizobium centrolobii

Class: Cofactor biosynthesis. Proteins placed by automatic annotation (unreviewed entries).

Sub-pathway: 2-hydroxy-3-oxobutyl phosphate from D-ribulose 5-phosphate
Step 1 of 1: 3,4-dihydroxy-2-butanone-4-phosphate synthase (EC 4.1.99.12). Genes: AYJ54_25245 (A0A176YCH0), AYJ54_45875 (A0A176Z0M9)
  D-ribulose 5-phosphate = (2S)-2-hydroxy-3-oxobutyl phosphate + formate + H(+) [RHEA:18457]

Sub-pathway: 5-amino-6-(D-ribitylamino)uracil from GTP
Step 2 of 4: diaminohydroxyphosphoribosylaminopyrimidine deaminase (EC 3.5.4.26); 5-amino-6-(5-phosphoribosylamino)uracil reductase (EC 1.1.1.193). Genes: AYJ54_35735 (A0A176Y8M3)
  2,5-diamino-6-hydroxy-4-(5-phosphoribosylamino)-pyrimidine + H2O + H(+) = 5-amino-6-(5-phospho-D-ribosylamino)uracil + NH4(+) [RHEA:21868]
  5-amino-6-(5-phospho-D-ribitylamino)uracil + NADP(+) = 5-amino-6-(5-phospho-D-ribosylamino)uracil + NADPH + H(+) [RHEA:17845]

Sub-pathway: riboflavin from 2-hydroxy-3-oxobutyl phosphate and 5-amino-6-(D-ribitylamino)uracil
Step 1 of 2: 6,7-dimethyl-8-ribityllumazine synthase (EC 2.5.1.78). Genes: ribH (AYJ54_35725, A0A176Y7A7), ribH (AYJ54_21740, A0A176YEL7)
  (2S)-2-hydroxy-3-oxobutyl phosphate + 5-amino-6-(D-ribitylamino)uracil = 6,7-dimethyl-8-(1-D-ribityl)lumazine + phosphate + 2 H2O + H(+) [RHEA:26152]

Not placed at a step:
Other members. Genes: AYJ54_04605 (A0A176Y8W4)
